Organism: Rhodoferax ferrireducens T118. Proteins placed by automatic annotation (unreviewed entries).

Sub-pathway: 7,8-dihydroneopterin triphosphate from GTP
Step 1 of 1: GTP cyclohydrolase I (EC 3.5.4.16). Genes: Rfer_1301 (Q21YW8)
  GTP + H2O = 7,8-dihydroneopterin 3'-triphosphate + formate + H(+) [RHEA:17473]

Pathway: 7,8-dihydroneopterin triphosphate biosynthesis (cofactor biosynthesis) in Rhodoferax ferrireducens T118.
